Organism: Mus musculus
Source: Rat Genome Database disease ontology annotations
Evidence codes: ISO sequence orthology

Genes annotated directly (1):
- Masp2 (MBL associated serine protease 2): ISO from CTD; ISO from OMIM; ISO from ClinVar PMID:12904520

Disease: MASP2 Deficiency
Identifier: DOID:9002347
Synonyms: IMMUNODEFICIENCY DUE TO MASP-2 DEFICIENCY; LCAPD2; LECTIN COMPLEMENT ACTIVATION PATHWAY, DEFECT IN, 2; MASP2-RELATED CONDITION
Parent terms: is a Lectin Complement Activation Pathway Defects
